Gut microbiome atlas model msp_1082: Phenylalanine metabolism
Organism: unclassified Clostridiales 1 (metagenomic species pangenome msp_1082)
6 reactions.
The model file names no subsystems; reactions are grouped by the subsystem or pathway that their identifiers have in BiGG, VMH, KEGG or MetaCyc, so a group may be only a fragment of its pathway.

reaction | equation | compartment | EC | gene rule | PMID
rxn00171: acetaldehyde:NAD+ oxidoreductase (CoA-acetylating) | NAD + CoA + Acetaldehyde → NADH + Acetyl-CoA + H+ | cytosol | 1.2.1.10 | - | -
rxn00493: L-Phenylalanine:2-oxoglutarate aminotransferase | 2-Oxoglutarate + L-Phenylalanine ⇌ L-Glutamate + Phenylpyruvate | cytosol | 2.6.1.1, 2.6.1.1, 2.6.1.9, 2.6.1.5, 2.6.1.57, 2.6.1.58, 2.6.1.9 | - | -
rxn00598: Succinyl-CoA:acetyl-CoA C-acyltransferase | CoA + 3-Oxoadipyl-CoA → Acetyl-CoA + Succinyl-CoA | cytosol | 2.3.1.16, 2.3.1.174 | - | -
rxn01426: S-Adenosyl-L-methionine:caffeoyl-CoA 3-O-methyltransferase | S-Adenosyl-L-methionine + Caffeoyl-CoA → S-Adenosyl-homocysteine + H+ + Feruloyl-CoA | cytosol | 2.1.1.104 | - | -
rxn01895: 2-hydroxy-6-ketonona-2,4-dienedioic acid hydrolase | H2O + 2-Hydroxy-6-oxonona-2,4-diene-1,9-dioate → Succinate + H+ + Oxopent-4-enoate | cytosol | 3.7.1.- | - | -
rxn04604: 2-hydroxy-6-ketononotrienedioate hydrolase | H2O + 2-Hydroxy-6-ketononatrienedioate → H+ + Fumarate + Oxopent-4-enoate | cytosol | 3.7.1.- | - | -